AGORA2 Fusobacterium perfoetens ATCC 29250: Peptide metabolism
Organism: Fusobacterium perfoetens ATCC 29250
18 reactions and 1 gene.

reaction | equation | compartment | EC | gene rule | PMID
ALAASP1c: Hydrolysis of L-alanyl-L-aspartate | L-alanyl-L-aspartate + Water <=> L-alanine + L-aspartate | cytosol | 3.4.11.23 | map [T364_RS0105760] | -
ALAGLN1c: Hydrolysis of L-alanyl-L-glutamine | L-alanyl-L-glutamine + Water <=> L-alanine + L-glutamine | cytosol | 3.4.11.23 | map [T364_RS0105760] | -
ALAGLU1c: Hydrolysis of L-alanyl-L-glutamate | L-alanyl-L-glutamate + Water <=> L-alanine + L-glutamate | cytosol | 3.4.11.23 | map [T364_RS0105760] | -
ALAGLY1c: Hydrolysis of L-alanylglycine | L-alanylglycine + Water <=> L-alanine + Glycine | cytosol | 3.4.11.23 | map [T364_RS0105760] | -
ALAHIS1c: Hydrolysis of L-alanyl-L-histidine | L-alanyl-L-histidine + Water <=> L-alanine + L-histidine | cytosol | 3.4.11.23 | map [T364_RS0105760] | -
ALALEU1c: Hydrolysis of L-alanyl-L-leucine | L-alanyl-L-leucine + Water <=> L-alanine + L-leucine | cytosol | 3.4.11.23 | map [T364_RS0105760] | -
ALATHR1c: Hydrolysis of L-alanyl-L-threonine | L-alanyl-L-threonine + Water <=> L-alanine + L-threonine | cytosol | 3.4.11.23 | map [T364_RS0105760] | -
METALA1c: Hydrolysis of L-methionyl-L-alanine | Water + L-methionyl-L-alanine <=> L-alanine + L-methionine | cytosol | 3.4.11.23 | map [T364_RS0105760] | -
GLYMET1c: Hydrolysis of Glycyl-L-methionine | Glycyl-L-methionine + Water <=> Glycine + L-methionine | cytosol | 3.4.11.23 | map [T364_RS0105760] | -
GLYASN1c: Hydrolysis of Glycyl-L-asparagine | Glycyl-L-asparagine + Water <=> L-asparagine + Glycine | cytosol | 3.4.11.23 | map [T364_RS0105760] | -
GLYASP1c: Hydrolysis of Glycyl-L-aspartate | Glycyl-L-aspartate + Water <=> L-aspartate + Glycine | cytosol | 3.4.11.23 | map [T364_RS0105760] | -
GLYGLN1c: Hydrolysis of Glycyl-L-glutamine | Glycyl-L-glutamine + Water <=> L-glutamine + Glycine | cytosol | 3.4.11.23 | map [T364_RS0105760] | -
GLYGLU1c: Hydrolysis of Glycyl-L-glutamate | Glycyl-L-glutamate + Water <=> L-glutamate + Glycine | cytosol | 3.4.11.23 | map [T364_RS0105760] | -
GLYLEUHYDROc: Hydrolysis of Glycylleucine | Glycylleucine + Water <=> Glycine + L-leucine | cytosol | 3.4.11.2 | map [T364_RS0105760] | -
GLYPHEHYc: Hydrolysis of Glycylphenylalanine | Glycylphenylalanine + Water <=> Glycine + L-phenylalanine | cytosol | 3.4.11.2 | map [T364_RS0105760] | -
GLYPROPRO1c: Hydrolysis of Prolylglycine | Glycylproline + Water <=> Glycine + L-proline | cytosol | 3.4.13.18 | map [T364_RS0105760] | -
GLYTYR1c: Hydrolysis of Glycyl-L-tyrosine | Glycyl-L-tyrosine + Water <=> Glycine + L-tyrosine | cytosol | 3.4.11.23 | map [T364_RS0105760] | -
AMPTASEGC: Gly-Cys aminopeptidase | Gly-Cys + Water => L-cysteine + Glycine | cytosol | - | map [T364_RS0105760] | -